# beta-Alanine metabolism - Buttiauxella sp. 3AFRM03
KEGG pathway buf00410
Organism: Buttiauxella sp. 3AFRM03 (Prokaryotes > Bacteria > Enterobacteria > Buttiauxella)
Derived from the reference map by orthology, which does not show that the pathway is active here.
Class: Metabolism > Metabolism of other amino acids

Reactions
- Propenoyl-CoA <=> 3-Hydroxypropionyl-CoA. 3-Hydroxypropionyl-CoA <=> Propenoyl-CoA + H2O (R03045, EC 4.2.1.17). Catalysed by enoyl-CoA hydratase: D8682_03080; 3-hydroxyacyl-CoA dehydrogenase / enoyl-CoA hydratase / 3-hydroxybutyryl-CoA epimerase: fadJ (D8682_22330); 3-hydroxyacyl-CoA dehydrogenase / enoyl-CoA hydratase / 3-hydroxybutyryl-CoA epimerase / enoyl-CoA isomerase: fadB (D8682_14435).
- 3-Oxopropanoate => Acetyl-CoA. 3-Oxopropanoate + CoA + NAD+ <=> Acetyl-CoA + CO2 + NADH + H+ (R00705, EC 1.2.1.18, 1.2.1.27). Catalysed by malonate-semialdehyde dehydrogenase (acetylating) / methylmalonate-semialdehyde dehydrogenase: D8682_09185.
- 3-Oxopropanoate => Acetyl-CoA. 3-Oxopropanoate + CoA + NADP+ <=> Acetyl-CoA + CO2 + NADPH + H+ (R00706, EC 1.2.1.18). Catalysed by malonate-semialdehyde dehydrogenase (acetylating) / methylmalonate-semialdehyde dehydrogenase: D8682_09185.
- beta-Alanine <=> 3-Oxopropanoate. beta-Alanine + 2-Oxoglutarate <=> 3-Oxopropanoate + L-Glutamate (R00908, EC 2.6.1.19). Catalysed by 4-aminobutyrate aminotransferase: D8682_04265; 4-aminobutyrate aminotransferase / (S)-3-amino-2-methylpropionate transaminase / 5-aminovalerate transaminase: gabT (D8682_24160).
- beta-Alanine => Pantothenate. ATP + (R)-Pantoate + beta-Alanine <=> AMP + Diphosphate + Pantothenate (R02473, EC 6.3.2.1). Catalysed by pantoate--beta-alanine ligase: D8682_11280.
- L-Aspartate => beta-Alanine. L-Aspartate <=> beta-Alanine + CO2 (R00489, EC 4.1.1.11, 4.1.1.15). Catalysed by aspartate 1-decarboxylase: panD (D8682_11285); glutamate decarboxylase: D8682_13595.
- Spermidine => 1,3-Diaminopropane + 4-Aminobutyraldehyde. Spermidine + Oxygen + H2O <=> 1,3-Diaminopropane + 4-Aminobutyraldehyde + Hydrogen peroxide (R01914, EC 1.5.99.6). Catalysed by spermidine dehydrogenase: D8682_04225.
- 4-Aminobutyraldehyde => 4-Aminobutanoate. 4-Aminobutyraldehyde + NAD+ + H2O <=> 4-Aminobutanoate + NADH + H+ (R02549, EC 1.2.1.19). Catalysed by aminobutyraldehyde dehydrogenase: patD (D8682_03245).

Compounds on the reference map, across all species
Acetyl-CoA; L-Aspartate; Malonyl-CoA; beta-Alanine; Propanoyl-CoA; Uracil; L-Histidine; 3-Oxopropanoate; Spermidine; 4-Aminobutanoate; Malonate; Carnosine; 5,6-Dihydrouracil; 4-Aminobutyraldehyde; Spermine; Propynoate; Pantothenate; Propenoyl-CoA; 1,3-Diaminopropane; 3-Hydroxypropanoate; N-Acetyl-beta-alanine; beta-Alanyl-N(pi)-methyl-L-histidine; beta-Alanyl-CoA; 3-Ureidopropionate; D-4'-Phosphopantothenate; Quinolinate; beta-Alanyl-L-arginine; beta-Alanyl-L-lysine; 3-Aminopropanal; 3-Hydroxypropionyl-CoA; beta-Nitropropanoate; 3-Aminopropiononitrile

Related pathways
- Fatty acid biosynthesis; Pyrimidine metabolism; Alanine, aspartate and glutamate metabolism; Arginine and proline metabolism; Cyanoamino acid metabolism; Propanoate metabolism; Pantothenate and CoA biosynthesis
